Cysteine and methionine metabolism - Mycobacterium shottsii
KEGG pathway msho00270
Organism: Mycobacterium shottsii (Prokaryotes > Bacteria > Actinomycetota > Mycobacterium)
Derived from the reference map by orthology, which does not show that the pathway is active here.
Class: Metabolism > Amino acid metabolism

Cysteine and methionine are sulfur-containing amino acids. Cysteine is synthesized from serine through different pathways in different organism groups. In bacteria and plants, cysteine is converted from serine (via acetylserine) by transfer of hydrogen sulfide. In animals, methionine-derived homocysteine is used as sulfur source and its condensation product with serine (cystathionine) is converted to cysteine. Cysteine is metabolized to pyruvate in multiple routes. Methionine is an essential amino acid, which animals cannot synthesize. In bacteria and plants, methionine is synthesized from aspartate. S-Adenosylmethionine (SAM), synthesized from methionine and ATP, is a methyl group donor in many important transfer reactions including DNA methylation for regulation of gene expression. SAM may also be used to regenerate methionine in the methionine salvage pathway.

## Methionine biosynthesis, aspartate => homoserine => methionine (module M00017, complete in this genome)
(1) L-Aspartate => 4-Phospho-L-aspartate. ATP + L-Aspartate <=> ADP + 4-Phospho-L-aspartate (R00480, EC 2.7.2.4). Catalysed by aspartate kinase: ask (MSHO_10350).
(2) 4-Phospho-L-aspartate => L-Aspartate 4-semialdehyde. L-Aspartate 4-semialdehyde + Orthophosphate + NADP+ <=> 4-Phospho-L-aspartate + NADPH + H+ (R02291, EC 1.2.1.11). Catalysed by aspartate-semialdehyde dehydrogenase: asd (MSHO_10360).
(3) L-Aspartate 4-semialdehyde <=> L-Homoserine. L-Homoserine + NAD+ <=> L-Aspartate 4-semialdehyde + NADH + H+ (R01773, EC 1.1.1.3). Catalysed by homoserine dehydrogenase: hom (MSHO_00940). Alternatively: L-Homoserine + NADP+ <=> L-Aspartate 4-semialdehyde + NADPH + H+ (R01775, EC 1.1.1.3). Catalysed by homoserine dehydrogenase: hom.
(4) L-Homoserine <=> O-Succinyl-L-homoserine. Succinyl-CoA + L-Homoserine <=> CoA + O-Succinyl-L-homoserine (R01777, EC 2.3.1.46). Catalysed by homoserine O-acetyltransferase/O-succinyltransferase: metX (MSHO_30300).
(5) O-Succinyl-L-homoserine => L-Cystathionine. O-Succinyl-L-homoserine + L-Cysteine <=> L-Cystathionine + Succinate (R03260, EC 2.5.1.48). Catalysed by cystathionine gamma-synthase: metB (MSHO_01610).
(6) From the product of step 3: L-Homoserine => O-Phospho-L-homoserine. ATP + L-Homoserine <=> ADP + O-Phospho-L-homoserine (R01771, EC 2.7.1.39). Catalysed by homoserine kinase: thrB (MSHO_00920).
(7) O-Phospho-L-homoserine => L-Cystathionine. Reaction R13363. No gene is listed for this step.
(8) L-Cystathionine => L-Homocysteine. L-Cystathionine + H2O <=> L-Homocysteine + Ammonia + Pyruvate (R01286, EC 4.4.1.13). Catalysed by cysteine-S-conjugate beta-lyase: MSHO_48880.
(9) L-Homocysteine => L-Methionine. 5-Methyltetrahydrofolate + L-Homocysteine <=> Tetrahydrofolate + L-Methionine (R00946, EC 2.1.1.13). Catalysed by 5-methyltetrahydrofolate--homocysteine methyltransferase: MSHO_58480. Alternatively: 5-Methyltetrahydropteroyltri-L-glutamate + L-Homocysteine <=> Tetrahydropteroyltri-L-glutamate + L-Methionine (R04405, EC 2.1.1.14). Catalysed by 5-methyltetrahydropteroyltriglutamate--homocysteine methyltransferase: metE (MSHO_17350).

## Cysteine biosynthesis, serine => cysteine (module M00021, complete in this genome)
(1) L-Serine <=> O-Acetyl-L-serine. L-Serine + Acetyl-CoA <=> O-Acetyl-L-serine + CoA (R00586, EC 2.3.1.30). Catalysed by serine O-acetyltransferase: MSHO_02800, cysE (MSHO_33030).
(2) O-Acetyl-L-serine + Hydrogen sulfide => L-Cysteine. O-Acetyl-L-serine + Hydrogen sulfide <=> L-Cysteine + Acetate (R00897, EC 2.5.1.47). Catalysed by cysteine synthase: cysK1 (MSHO_33040), MSHO_10850.

## Methionine degradation (module M00035, partly present)
(1) L-Methionine => S-Adenosyl-L-methionine. Orthophosphate + Diphosphate + S-Adenosyl-L-methionine <=> ATP + L-Methionine + H2O (R00177, EC 2.5.1.6). Catalysed by S-adenosylmethionine synthetase: metK (MSHO_34450).
(2) S-Adenosyl-L-methionine => S-Adenosyl-L-homocysteine. Reaction R04858. No gene is listed for this step.
(3) S-Adenosyl-L-homocysteine => L-Homocysteine. S-Adenosyl-L-homocysteine + H2O <=> Adenosine + L-Homocysteine (R00192, EC 3.13.2.1). Catalysed by adenosylhomocysteinase: ahcY (MSHO_60140).
(4) L-Serine + L-Homocysteine => L-Cystathionine. L-Serine + L-Homocysteine <=> L-Cystathionine + H2O (R01290, EC 4.2.1.22). Catalysed by cystathionine beta-synthase: cbs (MSHO_01630).

## Further reactions
S-Adenosylmethioninamine => 5'-Methylthioadenosine. S-Adenosylmethioninamine + Putrescine <=> 5'-Methylthioadenosine + Spermidine (R01920, EC 2.5.1.16). Catalysed by spermidine synthase: speE (MSHO_50560).
5'-Methylthioadenosine => 5-Methylthio-D-ribose. 5'-Methylthioadenosine + H2O <=> Adenine + 5-Methylthio-D-ribose (R01401, EC 3.2.2.9). Catalysed by adenosylhomocysteine nucleosidase: mtnN (MSHO_12990).
5'-Methylthioadenosine => S-Methyl-5-thio-D-ribose 1-phosphate. 5'-Methylthioadenosine + Orthophosphate <=> Adenine + S-Methyl-5-thio-D-ribose 1-phosphate (R01402, EC 2.4.2.28). Catalysed by 5'-methylthioadenosine phosphorylase: mtnP (MSHO_26400); purine-nucleoside/S-methyl-5'-thioadenosine phosphorylase / adenosine deaminase: MSHO_45900.
S-Adenosyl-L-homocysteine => S-Ribosyl-L-homocysteine. S-Adenosyl-L-homocysteine + H2O <=> S-Ribosyl-L-homocysteine + Adenine (R00194, EC 3.2.2.9). Catalysed by adenosylhomocysteine nucleosidase: mtnN.
Methanethiol => L-Methionine. O-Acetyl-L-homoserine + Methanethiol <=> L-Methionine + Acetate (R00651, EC 2.5.1.49). Catalysed by O-acetylhomoserine (thiol)-lyase: metC (MSHO_30310).
L-Homoserine => O-Acetyl-L-homoserine. Acetyl-CoA + L-Homoserine <=> CoA + O-Acetyl-L-homoserine (R01776, EC 2.3.1.31). Catalysed by homoserine O-acetyltransferase/O-succinyltransferase: metX.
O-Acetyl-L-homoserine => L-Homocysteine. O-Acetyl-L-homoserine + Hydrogen sulfide <=> L-Homocysteine + Acetate (R01287, EC 2.5.1.49). Catalysed by O-acetylhomoserine (thiol)-lyase: metC.
O-Acetyl-L-homoserine => L-Homocysteine. O-Acetyl-L-homoserine + Thiosulfate + Thioredoxin + H+ <=> L-Homocysteine + Sulfite + Thioredoxin disulfide + Acetate (R02026). Catalysed by cystathionine gamma-synthase: metB; O-acetylhomoserine (thiol)-lyase: metC.
O-Acetyl-L-homoserine => L-Cystathionine. O-Acetyl-L-homoserine + L-Cysteine <=> L-Cystathionine + Acetate (R03217, EC 2.5.1.48). Catalysed by cystathionine gamma-synthase: metB.
O-Succinyl-L-homoserine => 2-Oxobutanoate. O-Succinyl-L-homoserine + H2O <=> 2-Oxobutanoate + Succinate + Ammonia (R00999, EC 2.5.1.48). Catalysed by cystathionine gamma-synthase: metB.
2-Oxobutanoate <=> (S)-2-Aminobutanoate. (S)-2-Aminobutanoate + 2-Oxoglutarate <=> 2-Oxobutanoate + L-Glutamate (R10991, EC 2.6.1.42). Catalysed by branched-chain amino acid aminotransferase: ilvE (MSHO_46690).
(S)-2-Aminobutanoate => gamma-L-Glutamyl-L-2-aminobutyrate. ATP + L-Glutamate + (S)-2-Aminobutanoate <=> ADP + Orthophosphate + gamma-L-Glutamyl-L-2-aminobutyrate (R10993, EC 6.3.2.2). Catalysed by glutamate---cysteine ligase: gshA (MSHO_10420).
O-Succinyl-L-homoserine => L-Homocysteine. O-Succinyl-L-homoserine + Hydrogen sulfide <=> L-Homocysteine + Succinate (R01288, EC 2.5.1.48, 2.5.1.-). Catalysed by cystathionine gamma-synthase: metB; O-succinylhomoserine sulfhydrylase: MSHO_24130.
L-Cysteine <=> Pyruvate. L-Cysteine + H2O <=> Hydrogen sulfide + Pyruvate + Ammonia (R00782, EC 4.4.1.13, 4.4.1.28). Catalysed by cysteine-S-conjugate beta-lyase: MSHO_48880; L-cysteine desulfidase: MSHO_10850.
Mercaptopyruvate => Pyruvate. Mercaptopyruvate + Thioredoxin <=> Hydrogen sulfide + Pyruvate + Thioredoxin disulfide (R03105, EC 2.8.1.2). Catalysed by thiosulfate/3-mercaptopyruvate sulfurtransferase: cysA2 (MSHO_21030), sseB (MSHO_43510), sseA (MSHO_60590).
D-Cysteine => Pyruvate. D-Cysteine + H2O <=> Hydrogen sulfide + Ammonia + Pyruvate (R01874, EC 4.4.1.15). Catalysed by D-cysteine desulfhydrase: dcyD (MSHO_43630).
L-Cystine => Thiocysteine. L-Cystine + H2O <=> Pyruvate + Ammonia + Thiocysteine (R02408, EC 4.4.1.13). Catalysed by cysteine-S-conjugate beta-lyase: MSHO_48880.
L-Serine => Dehydroalanine. L-Serine <=> Dehydroalanine + H2O (R00590, EC 4.3.1.17). Catalysed by L-serine dehydratase: sdaA (MSHO_12430).
O-Phospho-L-serine <=> 3-Phosphonooxypyruvate. O-Phospho-L-serine + 2-Oxoglutarate <=> 3-Phosphonooxypyruvate + L-Glutamate (R04173, EC 2.6.1.52). Catalysed by phosphoserine aminotransferase: serC (MSHO_57030).
3-Phosphonooxypyruvate <=> 3-Phospho-D-glycerate. 3-Phospho-D-glycerate + NAD+ <=> 3-Phosphonooxypyruvate + NADH + H+ (R01513, EC 1.1.1.95). Catalysed by D-3-phosphoglycerate dehydrogenase / 2-oxoglutarate reductase: serA2 (MSHO_28620), serA (MSHO_55300).
O-Phospho-L-serine => L-Cysteine. O-Phospho-L-serine + Hydrogen sulfide <=> L-Cysteine + Orthophosphate (R07274, EC 2.5.1.47). Catalysed by cysteine synthase: cysK1, MSHO_10850.
O-Phospho-L-serine => S-Sulfo-L-cysteine. O-Phospho-L-serine + Thiosulfate <=> S-Sulfo-L-cysteine + Orthophosphate (R12092, EC 2.8.5.1). Catalysed by S-sulfo-L-cysteine synthase (3-phospho-L-serine-dependent): cysK2 (MSHO_57790).
(2R)-3-Sulfolactate <=> 3-Sulfopyruvate. (2R)-3-Sulfolactate + NAD+ <=> 3-Sulfopyruvate + NADH + H+ (R07136, EC 1.1.1.37). Catalysed by malate dehydrogenase: mdh (MSHO_15840).

## Compounds on the reference map, across all species
S-Adenosyl-L-methionine; S-Adenosyl-L-homocysteine; Pyruvate; L-Alanine; L-Aspartate; Glutathione; Sulfate; L-Serine; L-Methionine; Sulfite; L-Cysteine; 2-Oxobutanoate; L-Homocysteine; 5'-Methylthioadenosine; 3-Phospho-D-glycerate; L-Homoserine; Hydrogen sulfide; Methanethiol; L-Aspartate 4-semialdehyde; L-Cystine; L-Cysteate; 3-Sulfino-L-alanine; D-Cysteine; Mercaptopyruvate; O-Acetyl-L-serine; O-Phospho-L-serine; O-Acetyl-L-homoserine; O-Succinyl-L-homoserine; S-Adenosylmethioninamine; 4-Methylthio-2-oxobutanoic acid; 1-Aminocyclopropane-1-carboxylate; L-Homocystine; Thiocysteine; Dehydroalanine; L-Cystathionine; (S)-2-Aminobutanoate; L-Methionine S-oxide; 4-Phospho-L-aspartate; 5-Methylthio-D-ribose; N-Formylmethionine; 3-Phosphonooxypyruvate; S-Inosyl-L-homocysteine; S-Ribosyl-L-homocysteine; S-Methyl-5-thio-D-ribose 1-phosphate; S-Methyl-5-thio-D-ribulose 1-phosphate; Nicotianamine; Aminoacyl-L-methionine; S-Glutathionyl-L-cysteine; 3-Sulfinylpyruvate; 3-Sulfopyruvate; 3-Mercaptolactate; S-Sulfo-L-cysteine; Ethylene; 3-(Methylthio)propanoate; Sulfur dioxide; 1-Deoxy-D-xylulose 5-phosphate; HSO3-; (S)-3-Sulfolactate; (2R)-3-Sulfolactate; 1,2-Dihydroxy-5-(methylthio)pent-1-en-3-one; 2,3-Diketo-5-methylthiopentyl-1-phosphate; 2-Hydroxy-3-keto-5-methylthiopentenyl-1-phosphate; N-Acyl-L-homoserine lactone; 5'-S-Methyl-5'-thioinosine; gamma-L-Glutamyl-L-2-aminobutyrate; Ophthalmate; S-Methyl-1-thio-D-xylulose 5-phosphate

## Modules complete in this genome
Cysteine biosynthesis, serine => cysteine (M00021)
Methionine biosynthesis, aspartate => homoserine => methionine (M00017)

## Related pathways
Glycolysis / Gluconeogenesis; Alanine, aspartate and glutamate metabolism; Glycine, serine and threonine metabolism; Valine, leucine and isoleucine biosynthesis; Taurine and hypotaurine metabolism; Glutathione metabolism; Pyruvate metabolism; Propanoate metabolism; Pantothenate and CoA biosynthesis; Terpenoid backbone biosynthesis; Sulfur metabolism
